Pathway: Nicotinate and nicotinamide metabolism - Luteimonas yindakuii
KEGG pathway lus00760
Organism: Luteimonas yindakuii (Prokaryotes > Bacteria > other Gammaproteobacteria > Luteimonas)
Derived from the reference map by orthology, which does not show that the pathway is active here.
Class: Metabolism > Metabolism of cofactors and vitamins

NAD biosynthesis, aspartate => quinolinate => NAD (module M00115, partly present):
(1) L-Aspartate => Iminoaspartate. Reaction R00481 or R07410 or R07407. No gene is listed for this step.
(2) Iminoaspartate => Quinolinate. Reaction R04292. No gene is listed for this step.
(3) Quinolinate => Nicotinate D-ribonucleotide. Nicotinate D-ribonucleotide + Diphosphate + CO2 <=> Quinolinate + 5-Phospho-alpha-D-ribose 1-diphosphate (R03348, EC 2.4.2.19). Catalysed by nicotinate-nucleotide pyrophosphorylase (carboxylating): nadC (E5843_10925).
(4) Nicotinate D-ribonucleotide <=> Deamino-NAD+. ATP + Nicotinate D-ribonucleotide <=> Diphosphate + Deamino-NAD+ (R03005, EC 2.7.7.18). Catalysed by nicotinate-nucleotide adenylyltransferase: nadD (E5843_06010).
(5) Deamino-NAD+ => NAD+. ATP + Deamino-NAD+ + L-Glutamine + H2O <=> AMP + Diphosphate + NAD+ + L-Glutamate (R00257, EC 6.3.5.1). Catalysed by NAD+ synthase (glutamine-hydrolysing): E5843_12410.

Further reactions:
Nicotinate D-ribonucleotide => Nicotinate D-ribonucleoside. Nicotinate D-ribonucleotide + H2O <=> Nicotinate D-ribonucleoside + Orthophosphate (R03346, EC 3.1.3.5). Catalysed by 5'-nucleotidase: E5843_08295; 5'/3'-nucleotidase: surE (E5843_05230).
Deamino-NAD+ => Nicotinate D-ribonucleotide. Deamino-NAD+ + H2O <=> AMP + Nicotinate D-ribonucleotide (R03004, EC 3.6.1.22, 3.6.1.9). Catalysed by NAD+ diphosphatase: nudC (E5843_03085); nucleoside triphosphate diphosphatase: mazG (E5843_11930).
NAD+ => Nicotinamide D-ribonucleotide. NAD+ + H2O <=> AMP + Nicotinamide D-ribonucleotide (R00103, EC 3.6.1.22, 3.6.1.9). Catalysed by NAD+ diphosphatase: nudC; nucleoside triphosphate diphosphatase: mazG.
Nicotinamide D-ribonucleotide <=> NAD+. ATP + Nicotinamide D-ribonucleotide <=> Diphosphate + NAD+ (R00137, EC 2.7.7.18). Catalysed by nicotinate-nucleotide adenylyltransferase: nadD.
NAD+ => NADP+. ATP + NAD+ <=> ADP + NADP+ (R00104, EC 2.7.1.23). Catalysed by NAD+ kinase: E5843_08300.
NAD+ <=> NADP+. NADPH + NAD+ + H+ <=> NADP+ + NADH + H+ (R13176, EC 7.1.1.1). Catalysed by proton-translocating NAD(P)+ transhydrogenase subunit alpha: E5843_11660, E5843_11680; proton-translocating NAD(P)+ transhydrogenase subunit beta: E5843_11655.
Nicotinamide D-ribonucleotide => Nicotinate D-ribonucleotide. Nicotinamide D-ribonucleotide + H2O <=> Nicotinate D-ribonucleotide + Ammonia (R02322, EC 3.5.1.42). Catalysed by nicotinamide-nucleotide amidase: E5843_05565.
Nicotinamide D-ribonucleotide => Nicotinamide-beta-riboside. Nicotinamide D-ribonucleotide + H2O <=> Nicotinamide-beta-riboside + Orthophosphate (R02323, EC 3.1.3.5). Catalysed by 5'-nucleotidase: E5843_08295; 5'/3'-nucleotidase: surE.
